Organism: Mus musculus (translated from human by orthology)
Modification: phosphorylation
Evidence: text mining, prediction, high-throughput screens or automatic expansion of pathway diagrams; not curated as such by hand; the effect may be indirect

Proteins and sites reported downstream:
Slc12a6: Thr991 [RLIMS-P; PMID 26217182]

Upstream protein: Gm21985